MapMan bin: Vesicle trafficking > Golgi-ER retrograde trafficking > vesicle tethering > DSL1 tethering complex > component MAG2
Species: Calamus simplicifolius
Database: MapMan bin assignment (PLAZA 5.0)
Identifier: 22.2.3.2.1
Parent bin: Vesicle trafficking > Golgi-ER retrograde trafficking > vesicle tethering > DSL1 tethering complex

Genes assigned to this bin (1):
- CALSI_Maker00005256
